# Mismatch repair - Solitalea lacus
KEGG pathway slas03430
Organism: Solitalea lacus (Prokaryotes > Bacteria > Bacteroidota > Solitalea)
Genes are placed on KEGG's reference pathway by orthology. The organism may not use every step.
Class: Genetic Information Processing > Replication and repair

[Genes]
  mutS (L2B55_10985): DNA mismatch repair protein MutS [K03555]
  L2B55_09865: endonuclease MutS2 [K07456]
  mutL (L2B55_03805): DNA mismatch repair endonuclease MutL [K03572]
  L2B55_07975: UvrD-helicase domain-containing protein [K03657; EC 5.6.2.4]
  L2B55_18310: ATP-dependent helicase [K03657; EC 5.6.2.4]
  recJ (L2B55_04110): single-stranded-DNA-specific exonuclease RecJ [K07462; EC 3.1.-.-]
  L2B55_00095: single-stranded DNA-binding protein [K03111]
  dnaE (L2B55_06565): DNA polymerase III subunit alpha [K02337; EC 2.7.7.7]
  dnaE (L2B55_08315): DNA polymerase III subunit alpha [K02337; EC 2.7.7.7]
  dnaN (L2B55_05900): DNA polymerase III subunit beta [K02338; EC 2.7.7.7]
  L2B55_05710: DNA polymerase III subunit gamma/tau [K02343; EC 2.7.7.7]
  holA (L2B55_13175): DNA polymerase III subunit delta [K02340; EC 2.7.7.7]
  L2B55_02590: hypothetical protein [K02341; EC 2.7.7.7]
  L2B55_10515: GIY-YIG nuclease family protein [K02342; EC 2.7.7.7]
  L2B55_12105: 3'-5' exonuclease [K02342; EC 2.7.7.7]
  ligA (L2B55_15020): NAD-dependent DNA ligase LigA [K01972; EC 6.5.1.2]
